# Photosynthesis > photorespiration > glycine decarboxylase complex > lipoamide-containing component H-protein

Organism: Ananas comosus
Source: MapMan bin assignment (PLAZA 5.0)

Genes assigned to this bin (2):
- Aco008361
- LOC109727728 (glycine cleavage system H protein, mitochondrial)

Identifier: 1.3.4.4
Parent bin: Photosynthesis > photorespiration > glycine decarboxylase complex
